# O-Antigen nucleotide sugar biosynthesis - Microcebus murinus (gray mouse lemur)
KEGG pathway mmur00541
Organism: Microcebus murinus (gray mouse lemur) (Eukaryotes > Animals > Mammals > Primates)
Projected from a reference pathway through KEGG orthologs, so not all of it need apply to this organism.
Class: Metabolism > Glycan biosynthesis and metabolism

## CMP-Neu5Ac/Neu5Gc biosynthesis, animals, UDP-GlcNAc => CMP-Neu5Ac => CMP-Neu5Gc (module M00955, complete in this genome)
(1) UDP-N-acetyl-alpha-D-glucosamine => N-Acetyl-D-mannosamine. UDP-N-acetyl-alpha-D-glucosamine + H2O <=> N-Acetyl-D-mannosamine + UDP (R00414, EC 3.2.1.183). Catalysed by bifunctional UDP-N-acetylglucosamine 2-epimerase / N-acetylmannosamine kinase: GNE (105874285).
(2) N-Acetyl-D-mannosamine => N-Acetyl-D-mannosamine 6-phosphate. ATP + N-Acetyl-D-mannosamine <=> ADP + N-Acetyl-D-mannosamine 6-phosphate (R02705, EC 2.7.1.60). Catalysed by bifunctional UDP-N-acetylglucosamine 2-epimerase / N-acetylmannosamine kinase: GNE.
(3) N-Acetyl-D-mannosamine 6-phosphate <=> N-Acetylneuraminate 9-phosphate. N-Acetylneuraminate 9-phosphate + Orthophosphate <=> N-Acetyl-D-mannosamine 6-phosphate + Phosphoenolpyruvate + H2O (R04435, EC 2.5.1.56, 2.5.1.57). Catalysed by sialic acid synthase: NANS (105873791).
(4) N-Acetylneuraminate 9-phosphate => N-Acetylneuraminate. N-Acetylneuraminate 9-phosphate + H2O <=> N-Acetylneuraminate + Orthophosphate (R01805, EC 3.1.3.29). Catalysed by N-acylneuraminate-9-phosphatase: NANP (105867030).
(5) N-Acetylneuraminate <=> CMP-N-acetylneuraminate. CTP + N-Acetylneuraminate <=> Diphosphate + CMP-N-acetylneuraminate (R01117, EC 2.7.7.43). Catalysed by N-acylneuraminate/3-deoxy-D-glycero-D-galacto-nononate cytidylyltransferase: CMAS (105882803).
(6) CMP-N-acetylneuraminate => CMP-N-glycoloylneuraminate. CMP-N-acetylneuraminate + 2 Ferrocytochrome b5 + Oxygen + 2 H+ <=> CMP-N-glycoloylneuraminate + 2 Ferricytochrome b5 + H2O (R01115, EC 1.14.18.2). Catalysed by CMP-N-acetylneuraminate monooxygenase: 105858327.

## GDP-L-Fuc biosynthesis, GDP-Man => GDP-L-Fuc (module M01016, complete in this genome)
(1) GDP-mannose => GDP-4-dehydro-6-deoxy-D-mannose. GDP-mannose <=> GDP-4-dehydro-6-deoxy-D-mannose + H2O (R00888, EC 4.2.1.47). Catalysed by GDPmannose 4,6-dehydratase: GMDS (105873496).
(2) GDP-4-dehydro-6-deoxy-D-mannose => GDP-L-fucose. GDP-L-fucose + NADP+ <=> GDP-4-dehydro-6-deoxy-D-mannose + NADPH + H+ (R05692, EC 1.1.1.271). Catalysed by GDP-L-fucose synthase: GFUS (105864792).

## Further reactions
- UDP-glucose => UDP-glucuronate. UDP-glucose + H2O + 2 NAD+ <=> UDP-glucuronate + 2 NADH + 2 H+ (R00286, EC 1.1.1.22). Catalysed by UDPglucose 6-dehydrogenase: UGDH (105865426).
- dTDP-glucose => dTDP-4-oxo-6-deoxy-D-glucose. dTDP-glucose <=> dTDP-4-oxo-6-deoxy-D-glucose + H2O (R06513, EC 4.2.1.46). Catalysed by dTDP-glucose 4,6-dehydratase: TGDS (105874164).
- D-Mannose 6-phosphate => 3-Deoxy-D-glycero-D-galacto-non-2-ulopyranosonate 9-phosphate. Phosphoenolpyruvate + D-Mannose 6-phosphate + H2O <=> 3-Deoxy-D-glycero-D-galacto-non-2-ulopyranosonate 9-phosphate + Orthophosphate (R11439, EC 2.5.1.132). Catalysed by sialic acid synthase: NANS.
- 3-Deoxy-D-glycero-D-galacto-non-2-ulopyranosonate => CMP-3-deoxy-D-glycero-D-galacto-non-2-ulopyranosonate. CTP + 3-Deoxy-D-glycero-D-galacto-non-2-ulopyranosonate <=> Diphosphate + CMP-3-deoxy-D-glycero-D-galacto-non-2-ulopyranosonate (R11441, EC 2.7.7.92). Catalysed by N-acylneuraminate/3-deoxy-D-glycero-D-galacto-nononate cytidylyltransferase: CMAS.
- D-Mannose 1-phosphate <=> GDP-mannose. GTP + D-Mannose 1-phosphate <=> Diphosphate + GDP-mannose (R00885, EC 2.7.7.13). Catalysed by mannose-1-phosphate guanylyltransferase: GMPPA (105857659), GMPPB (105874976).
- Ferrocytochrome b5 + N-Acetylneuraminate => Ferricytochrome b5 + N-Glycoloyl-neuraminate. N-Acetylneuraminate + 2 Ferrocytochrome b5 + Oxygen + 2 H+ <=> N-Glycoloyl-neuraminate + 2 Ferricytochrome b5 + H2O (R01803, EC 1.14.18.2). Catalysed by CMP-N-acetylneuraminate monooxygenase: 105858327.
- N-Glycoloyl-neuraminate <=> CMP-N-glycoloylneuraminate. CTP + N-Glycoloyl-neuraminate <=> Diphosphate + CMP-N-glycoloylneuraminate (R04215, EC 2.7.7.43). Catalysed by N-acylneuraminate/3-deoxy-D-glycero-D-galacto-nononate cytidylyltransferase: CMAS.
- N-Acetylneuraminate => N-Acetyl-D-mannosamine. N-Acetylneuraminate <=> N-Acetyl-D-mannosamine + Pyruvate (R01811, EC 4.1.3.3). Catalysed by N-acetylneuraminate lyase: NPL (105855068).
- D-Glucose 1-phosphate <=> UDP-glucose. UTP + D-Glucose 1-phosphate <=> Diphosphate + UDP-glucose (R00289, EC 2.7.7.9). Catalysed by UTP--glucose-1-phosphate uridylyltransferase: UGP2 (105871520).
- N-Acetyl-alpha-D-glucosamine 1-phosphate => UDP-N-acetyl-alpha-D-glucosamine. UTP + N-Acetyl-alpha-D-glucosamine 1-phosphate <=> Diphosphate + UDP-N-acetyl-alpha-D-glucosamine (R00416, EC 2.7.7.23). Catalysed by UDP-N-acetylglucosamine/UDP-N-acetylgalactosamine diphosphorylase: UAP1 (105873580), UAP1L1 (105882270).

## Modules complete in this genome
- CMP-Neu5Ac/Neu5Gc biosynthesis, animals, UDP-GlcNAc => CMP-Neu5Ac => CMP-Neu5Gc (M00955)
- GDP-L-Fuc biosynthesis, GDP-Man => GDP-L-Fuc (M01016)
